EMBL GEMs Flavobacterium degerlachei DSM 15718: Tyrosine metabolism
Organism: Flavobacterium degerlachei DSM 15718
5 reactions and 3 genes.
The model file names no subsystems; reactions are grouped by the subsystem or pathway that their identifiers have in BiGG, VMH, KEGG or MetaCyc, so a group may be only a fragment of its pathway.

- 3-(4-Hydroxyphenyl)pyruvate + O2 -> CO2 + Homogentisate in the cytosol. 4 Hydroxyphenylpyruvateoxygen oxidoreductase (EC 1.13.11.27), encoded by WP_091429026.1.
- O2 + Homogentisate -> H+ + 4 Maleylacetoacetate in the cytosol. Homogentisateoxygen 1 2 oxidoreductase  decyclizing (EC 1.13.11.5), no gene assigned.
- 4 Maleylacetoacetate -> 4 Fumarylacetoacetate in the cytosol. Maleylacetoacetate isomerase (EC 5.2.1.2), no gene assigned.
- H2O + 4 Fumarylacetoacetate -> Acetoacetate + Fumarate + H+ in the cytosol. Fumarylacetoacetase (EC 3.7.1.2), encoded by WP_091434790.1.
- 2-Hydroxyhepta-2-4-dienedioate <-> 2-Oxohept-3-ene-1,7-dioate in the cytosol. 2-hydroxyhepta-2,4-diene-1,7-dioate isomerase, encoded by WP_091434143.1.

Genes: WP_091429026.1, WP_091434790.1, WP_091434143.1